Acetyl-CoA biosynthesis in Carnobacterium iners

Class: Metabolic intermediate biosynthesis. Proteins placed by automatic annotation (unreviewed entries).

Sub-pathway: acetyl-CoA from acetate
Step 1 of 2: acetate kinase (EC 2.7.2.1). Genes: ackA (SAMN04488700_2198, A0A1X7NMC5)
  acetate + ATP = acetyl phosphate + ADP [RHEA:11352]
